# Photosynthesis > photophosphorylation > photosystem II > photosynthetic acclimation > non-photochemical quenching (NPQ) > qE/qZ-type quenching > xanthophyll cycle

Organism: Pisum sativum
Source: MapMan bin assignment (PLAZA 5.0)

Photosynthesis > photophosphorylation > photosystem II > photosynthetic acclimation > non-photochemical quenching (NPQ) > qE/qZ-type quenching > xanthophyll cycle > violaxanthin de-epoxidase (VDE) (1):
- Psat3g005000

Photosynthesis > photophosphorylation > photosystem II > photosynthetic acclimation > non-photochemical quenching (NPQ) > qE/qZ-type quenching > xanthophyll cycle > zeaxanthin epoxidase (ZEP) (2):
Psat0s1281g0080 Psat2g167360

Identifier: 1.1.1.5.3.1.2
Parent bin: Photosynthesis > photophosphorylation > photosystem II > photosynthetic acclimation > non-photochemical quenching (NPQ) > qE/qZ-type quenching
Child terms with annotated genes: Photosynthesis > photophosphorylation > photosystem II > photosynthetic acclimation > non-photochemical quenching (NPQ) > qE/qZ-type quenching > xanthophyll cycle > violaxanthin de-epoxidase (VDE) (1); Photosynthesis > photophosphorylation > photosystem II > photosynthetic acclimation > non-photochemical quenching (NPQ) > qE/qZ-type quenching > xanthophyll cycle > zeaxanthin epoxidase (ZEP) (2)
